CDP-diacylglycerol biosynthesis in Chelonobacter oris

Class: Phospholipid metabolism. Proteins placed by automatic annotation (unreviewed entries).

Sub-pathway: CDP-diacylglycerol from sn-glycerol 3-phosphate
Step 1 of 3: glycerol-3-phosphate 1-O-acyltransferase (EC 2.3.1.15). Genes: plsB (OA57_05845, A0A0A3AM14)
  sn-glycerol 3-phosphate + an acyl-CoA = a 1-acyl-sn-glycero-3-phosphate + CoA [RHEA:15325]
Step 2 of 3: 1-acylglycerol-3-phosphate O-acyltransferase (EC 2.3.1.51). Genes: OA57_10075 (A0A0A3B8N9)
  a 1-acyl-sn-glycero-3-phosphate + an acyl-CoA = a 1,2-diacyl-sn-glycero-3-phosphate + CoA [RHEA:19709]
Step 3 of 3: phosphatidate cytidylyltransferase (EC 2.7.7.41). Genes: OA57_01420 (A0A0A3AWJ7)
  a 1,2-diacyl-sn-glycero-3-phosphate + CTP + H(+) = a CDP-1,2-diacyl-sn-glycerol + diphosphate [RHEA:16229]
